Pathway: Benzoate degradation - Thalassolituus hydrocarboniclasticus
KEGG pathway twan00362
Organism: Thalassolituus hydrocarboniclasticus (Prokaryotes > Bacteria > other Gammaproteobacteria > Thalassolituus)
Derived from the reference map by orthology, which does not show that the pathway is active here.
Only part of this genome's gene assignments is listed here.
Class: Metabolism > Xenobiotics biodegradation and metabolism

Reactions
  3-Oxoadipyl-CoA => Succinyl-CoA + Acetyl-CoA. Succinyl-CoA + Acetyl-CoA <=> CoA + 3-Oxoadipyl-CoA (R00829, EC 2.3.1.16). Catalysed by acetyl-CoA acyltransferase: fadA (HUF19_06560).
  3-Hydroxypimeloyl-CoA => 3-Oxopimeloyl-CoA. 3-Hydroxypimeloyl-CoA + NAD+ <=> 3-Oxopimeloyl-CoA + NADH + H+ (R05305, EC 1.1.1.35). Catalysed by 3-hydroxyacyl-CoA dehydrogenase / enoyl-CoA hydratase / 3-hydroxybutyryl-CoA epimerase / enoyl-CoA isomerase: fadB (HUF19_06555).
  3-Oxopimeloyl-CoA => Glutaryl-CoA. 3-Oxopimeloyl-CoA + CoA <=> Glutaryl-CoA + Acetyl-CoA (R05586, EC 2.3.1.16). Catalysed by acetyl-CoA acyltransferase: fadA.
  Crotonoyl-CoA => (S)-3-Hydroxybutanoyl-CoA. (S)-3-Hydroxybutanoyl-CoA <=> Crotonoyl-CoA + H2O (R03026, EC 4.2.1.17). Catalysed by 3-hydroxyacyl-CoA dehydrogenase / enoyl-CoA hydratase / 3-hydroxybutyryl-CoA epimerase / enoyl-CoA isomerase: fadB.
  Acetoacetyl-CoA => Acetyl-CoA. 2 Acetyl-CoA <=> CoA + Acetoacetyl-CoA (R00238, EC 2.3.1.16, 2.3.1.9). Catalysed by acetyl-CoA C-acetyltransferase: HUF19_00970, HUF19_04340, HUF19_06760, HUF19_13465, HUF19_14380; acetyl-CoA acyltransferase: fadA.
  Glutaconyl-1-CoA => Crotonoyl-CoA. Glutaconyl-1-CoA <=> Crotonoyl-CoA + CO2 (R03028, EC 1.3.8.6, 7.2.4.5). Catalysed by carboxybiotin decarboxylase: HUF19_04385.
